Selenocysteinyl-tRNA(Sec) biosynthesis in Acinetobacter wuhouensis

Class: Aminoacyl-tRNA biosynthesis. Proteins placed by automatic annotation (unreviewed entries).

Sub-pathway: L-seryl-tRNA(Sec) from L-serine and tRNA(Sec)
Step 1 of 1: serine--tRNA ligase (EC 6.1.1.11). Genes: serS (EXU28_05565, A0A3G2T4K0)
  tRNA(Ser) + L-serine + ATP = L-seryl-tRNA(Ser) + AMP + diphosphate + H(+) [RHEA:12292]
  tRNA(Sec) + L-serine + ATP = L-seryl-tRNA(Sec) + AMP + diphosphate + H(+) [RHEA:42580]
